Organism: Achromobacter aloeverae. Proteins placed by automatic annotation (unreviewed entries).

Sub-pathway: sulfite from sulfate
Step 1 of 3: sulfate adenylyltransferase (EC 2.7.7.4). Genes: cysD (C7R54_17800, A0A4Q1HHI3)
  sulfate + ATP + H(+) = adenosine 5'-phosphosulfate + diphosphate [RHEA:18133]
Step 1 of 3: sulfate adenylyltransferase (EC 2.7.7.4); adenylyl-sulfate kinase (EC 2.7.1.25). Genes: cysN (C7R54_17805, A0A4Q1HHC9)
  sulfate + ATP + H(+) = adenosine 5'-phosphosulfate + diphosphate [RHEA:18133]
  adenosine 5'-phosphosulfate + ATP = 3'-phosphoadenylyl sulfate + ADP + H(+) [RHEA:24152]

Pathway: hydrogen sulfide biosynthesis (sulfur metabolism) in Achromobacter aloeverae.
